Organism: Solanum lycopersicum
Source: MapMan bin assignment (PLAZA 5.0)

Formylmethionine deformylase (2):
PDF1A, PDF1B

MapMan bin: Protein biosynthesis > organelle machinery > peptide deformylation
Identifier: 17.7.6
Parent bin: Protein biosynthesis > organelle machinery
Child terms with annotated genes: Protein biosynthesis > organelle machinery > peptide deformylation > formylmethionine deformylase (PDF) (2)
